Glycine, serine, alanine, and threonine metabolism in Saccharopolyspora erythraea NRRL 2338
Subsystem of EMBL GEMs Saccharopolyspora erythraea NRRL 2338, a genome-scale metabolic model of Saccharopolyspora erythraea NRRL 2338. It holds 4 reactions and 3 genes.
The model file names no subsystems; reactions are grouped by the subsystem or pathway that their identifiers have in BiGG, VMH, KEGG or MetaCyc, so a group may be only a fragment of its pathway.

- L-2-Amino-3-oxobutanoate + CoA -> Acetyl-CoA + Glycine in the cytosol. Glycine C acetyltransferase  irreversible (EC 2.3.1.37), encoded by SACE_RS30705 [WP_009945973_1].
- L-Homoserine + NAD+ <-> L-Aspartate 4-semialdehyde + H+ + NADH in the cytosol. HSDx (EC 1.1.1.3), encoded by SACE_RS30255 [WP_009948455_1].
- L-Allo-threonine -> Acetaldehyde + Glycine in the cytosol. L-allo-Threonine Aldolase (EC 4.1.2.5), encoded by SACE_RS34570 [WP_029621887_1].
- L-Threonine -> Acetaldehyde + Glycine in the cytosol. Threonine aldolase (EC 4.1.2.5), encoded by SACE_RS34570 [WP_029621887_1].

Genes: SACE_RS30705, SACE_RS30255, SACE_RS34570